Organism: Qipengyuania marisflavi. Proteins placed by automatic annotation (unreviewed entries).

Sub-pathway: sulfite from sulfate
Step 1 of 3: sulfate adenylyltransferase (EC 2.7.7.4); adenylyl-sulfate kinase (EC 2.7.1.25). Genes: cysN (FEV51_04510, A0A5S3PCE7)
  sulfate + ATP + H(+) = adenosine 5'-phosphosulfate + diphosphate [RHEA:18133]
  adenosine 5'-phosphosulfate + ATP = 3'-phosphoadenylyl sulfate + ADP + H(+) [RHEA:24152]

Pathway: hydrogen sulfide biosynthesis (sulfur metabolism) in Qipengyuania marisflavi.
